Isopentenyl diphosphate biosynthesis via DXP pathway in Spiroplasma litorale

Class: Isoprenoid biosynthesis. Proteins placed by automatic annotation (unreviewed entries).

Sub-pathway: isopentenyl diphosphate from 1-deoxy-D-xylulose 5-phosphate
Step 1 of 6: 1-deoxy-D-xylulose-5-phosphate reductoisomerase (EC 1.1.1.267). Genes: dxr (SLITO_v1c02790, A0A0K1W0T5)
  2-C-methyl-D-erythritol 4-phosphate + NADP(+) = 1-deoxy-D-xylulose 5-phosphate + NADPH + H(+) [RHEA:13717]
Step 5 of 6: (E)-4-hydroxy-3-methylbut-2-enyl-diphosphate synthase (flavodoxin) (EC 1.17.7.3). Genes: ispG (SLITO_v1c08480, A0A0K1W2R1)
  (2E)-4-hydroxy-3-methylbut-2-enyl diphosphate + oxidized [flavodoxin] + H2O + 2 H(+) = 2-C-methyl-D-erythritol 2,4-cyclic diphosphate + reduced [flavodoxin] [RHEA:43604]
Step 6 of 6: 4-hydroxy-3-methylbut-2-enyl diphosphate reductase (EC 1.17.7.4). Genes: ispH (SLITO_v1c02990, A0A0K1W0V5)
  dimethylallyl diphosphate + 2 oxidized [2Fe-2S]-[ferredoxin] + H2O = (2E)-4-hydroxy-3-methylbut-2-enyl diphosphate + 2 reduced [2Fe-2S]-[ferredoxin] + 2 H(+) [RHEA:24825]
  isopentenyl diphosphate + 2 oxidized [2Fe-2S]-[ferredoxin] + H2O = (2E)-4-hydroxy-3-methylbut-2-enyl diphosphate + 2 reduced [2Fe-2S]-[ferredoxin] + 2 H(+) [RHEA:24488]
